23S rRNA modification in Desulfotomaculum nigrificans CO-1-SRB

Genome GCF_000214435.1 (Clostridia); 6 of 12 orthologous groups present.

- RlmH, 23S rRNA pseudoU1915 N3-methylase RlmH (COG1576; EC 2.1.1.177): DESCA_RS13870 (WP_003544228.1, 159 aa)
- RlmK, 23S rRNA G2069 N7-methylase RlmK or C1962 C5-methylase RlmI (COG1092; EC 2.1.1.264): DESCA_RS05770 (WP_013810015.1, 391 aa)
- RlmN, 23S rRNA A2503 and tRNA A37 adenine C2-methylase RlmN (COG0820; EC 2.1.1.192): DESCA_RS06730 (WP_013810101.1, 352 aa)
- RlhA, 23S rRNA C2501 and tRNA U34 5'-hydroxylation protein RlhA/YrrN/YrrO (COG0826): DESCA_RS06350 (WP_013810065.1, 847 aa), DESCA_RS11395 (WP_013810622.1, 407 aa)
- RluA, 23S rRNA- or tRNA-specific pseudouridine synthase RluA (COG0564; EC 5.4.99.28;EC 5.4.99.29): DESCA_RS04420 (WP_234702024.1, 295 aa), DESCA_RS06550 (WP_003541631.1, 307 aa)
- MrnC, 23S rRNA maturation mini-RNase III (COG1939; EC 3.1.26.-): DESCA_RS01060 (WP_003545187.1, 134 aa)
Not found in this genome: RlmE (COG0293), RlmF (COG3129), RlmJ (COG2961), RlmL (COG0116), RlmM (COG2933), YhaM (COG3481)
